Other glycan degradation - Weissella confusa
KEGG pathway wcf00511
Organism: Weissella confusa (Prokaryotes > Bacteria > Bacilli > Weissella)
Projected from a reference pathway through KEGG orthologs, so not all of it need apply to this organism.
Class: Metabolism > Glycan biosynthesis and metabolism

Genes:
  C6P13_06145: beta-galactosidase small subunit [K01190; EC 3.2.1.23]
  C6P13_06150: beta-galactosidase [K01190; EC 3.2.1.23]
